# Pak3
Organism: Rattus norvegicus (translated from human by orthology)
Identifier: Q62829
Protein name: Serine/threonine-protein kinase PAK 3

Regulation collected from pathway and interaction resources:
- Cdc42 activates Pak3 [ACSN, HINT, InnateDB, Lit-BM-17, SPIKE, Wang; PMID 10461188, 10559936, 10613909, 10934474, 11248548, 11340065, 11413130, 11950587, 15003621, 15020669, 18719708, 11157984, 10866202, 15824104, 20936779]
- A0A8I5Y5L2 activates Pak3 [ACSN, HINT, Lit-BM-17, Wang; PMID 10023776, 11152757, 11728826, 12480336, 16212495, 8805275, 8910277, 9744077, 11478794, 11862216, 25301945]
- Pak3 (Serine/threonine-protein kinase PAK 3) activates Pak3 [HPRD, HPRD-phos, Kinexus, PhosphoSite, SIGNOR, iPTMnet, phosphoELM; PMID 11278486, 16204230]
- Nck1 activates Pak3 [HPRD, InnateDB, Wang; PMID 11278553]
- Rac2 activates Pak3 [SPIKE, Wang; PMID 20960100]
- Signalling regulators without a cited paper, each activates Pak3: A6INR5, Rac3 [Wang]
- Signalling regulators without a cited paper, each acts on Pak3: Map3k1 [PhosphoPoint]
- Jun (Transcription factor Jun) induces transcription of Pak3 [ExTRI, NTNU.Curated; PMID 17182846, 23818969]
- Phosphorylation at Ser50 by Pak3 [PhosphoSite]
- Phosphorylation at Ser139 by Pak3 [HPRD, KEA, PhosphoSite, SIGNOR, phosphoELM; PMID 11278486, 16204230]
- Phosphorylation at Thr421 by Pak3 [HPRD, KEA, PhosphoSite, phosphoELM; PMID 11278486, 16204230]